# Chlorocyclohexane and chlorobenzene degradation - Amycolatopsis mediterranei S699
KEGG pathway amn00361
Organism: Amycolatopsis mediterranei S699 (Prokaryotes > Bacteria > Actinomycetota > Amycolatopsis)
Genes are placed on KEGG's reference pathway by orthology. The organism may not use every step.
Class: Metabolism > Xenobiotics biodegradation and metabolism

Reactions:
- 1,3,4,6-Tetrachloro-1,4-cyclohexadiene => 2,4,5-Trichloro-2,5-cyclohexadiene-1-ol. 1,3,4,6-Tetrachloro-1,4-cyclohexadiene + H2O <=> 2,4,5-Trichloro-2,5-cyclohexadiene-1-ol + Hydrochloric acid (R05369, EC 3.8.1.5). Catalysed by haloalkane dehalogenase: RAM_00970, RAM_32800.
- 2,4,5-Trichloro-2,5-cyclohexadiene-1-ol => 2,5-Dichloro-2,5-cyclohexadiene-1,4-diol. 2,4,5-Trichloro-2,5-cyclohexadiene-1-ol + H2O <=> 2,5-Dichloro-2,5-cyclohexadiene-1,4-diol + Hydrochloric acid (R05370, EC 3.8.1.5). Catalysed by haloalkane dehalogenase: RAM_00970, RAM_32800.
- Benzene-1,2,4-triol => 2-Maleylacetate. Benzene-1,2,4-triol + Oxygen <=> 2-Maleylacetate (R03891, EC 1.13.11.37). Catalysed by hydroxyquinol 1,2-dioxygenase: RAM_24710.
- 2,5-Dichloro-carboxymethylenebut-2-en-4-olide => 2,5-Dichloro-4-oxohex-2-enedioate. 2,5-Dichloro-carboxymethylenebut-2-en-4-olide + H2O <=> 2,5-Dichloro-4-oxohex-2-enedioate (R06835, EC 3.1.1.45). Catalysed by carboxymethylenebutenolidase: RAM_25505, RAM_46980.
- Chloroacetic acid => Glycolate. Chloroacetic acid + H2O <=> Glycolate + Hydrochloric acid (R05287, EC 3.8.1.2, 3.8.1.3). Catalysed by 2-haloacid dehalogenase: RAM_02275, RAM_23525, RAM_28665; haloacetate dehalogenase: RAM_02085, RAM_19385.
- cis-2-Chloro-4-carboxymethylenebut-2-en-1,4-olide => 2-Chloromaleylacetate. cis-2-Chloro-4-carboxymethylenebut-2-en-1,4-olide + H2O <=> 2-Chloromaleylacetate (R05511, EC 3.1.1.45). Catalysed by carboxymethylenebutenolidase: RAM_25505, RAM_46980.
- trans-4-Carboxymethylenebut-2-en-4-olide => 2-Maleylacetate. trans-4-Carboxymethylenebut-2-en-4-olide + H2O <=> 2-Maleylacetate (R06838, EC 3.1.1.45). Catalysed by carboxymethylenebutenolidase: RAM_25505, RAM_46980.
- 2,4-Dichlorophenol => 3,5-Dichlorocatechol. 2,4-Dichlorophenol + Oxygen + NADPH + H+ <=> 3,5-Dichlorocatechol + NADP+ + H2O (R03997, EC 1.14.13.20). Catalysed by 2,4-dichlorophenol 6-monooxygenase: RAM_30725.
- 4-Chlorophenol => 4-Chlorocatechol. 4-Chlorophenol + Oxygen + NADPH + H+ <=> 4-Chlorocatechol + NADP+ + H2O (R05441, EC 1.14.13.20). Catalysed by 2,4-dichlorophenol 6-monooxygenase: RAM_30725.
- cis-4-Carboxymethylenebut-2-en-4-olide => 2-Maleylacetate. cis-4-Carboxymethylenebut-2-en-4-olide + H2O <=> 2-Maleylacetate (R03893, EC 3.1.1.45). Catalysed by carboxymethylenebutenolidase: RAM_25505, RAM_46980.
- 3-Chloro-cis,cis-muconate => Protoanemonin. 3-Chloro-cis,cis-muconate <=> Protoanemonin + Hydrochloric acid + CO2 (R05390, EC 5.5.1.1). Catalysed by muconate cycloisomerase: RAM_25825.
- Protoanemonin => cis-Acetylacrylate. Protoanemonin + H2O <=> cis-Acetylacrylate (R05510, EC 3.1.1.45). Catalysed by carboxymethylenebutenolidase: RAM_25505, RAM_46980.
- 4-Chlorocatechol => 5-Chloro-2-hydroxymuconic semialdehyde. 4-Chlorocatechol + Oxygen <=> 5-Chloro-2-hydroxymuconic semialdehyde (R05406, EC 1.13.11.2). Catalysed by catechol 2,3-dioxygenase: RAM_37575.
- beta-1,2,3,4,5,6-Hexachlorocyclohexane => beta-2,3,4,5,6-Pentachlorocyclohexanol. beta-1,2,3,4,5,6-Hexachlorocyclohexane + H2O <=> beta-2,3,4,5,6-Pentachlorocyclohexanol + Hydrochloric acid (R07669, EC 3.8.1.5). Catalysed by haloalkane dehalogenase: RAM_00970, RAM_32800.
- beta-2,3,4,5,6-Pentachlorocyclohexanol => beta-2,3,5,6-Tetrachloro-1,4-cyclohexanediol. beta-2,3,4,5,6-Pentachlorocyclohexanol + H2O <=> beta-2,3,5,6-Tetrachloro-1,4-cyclohexanediol + Hydrochloric acid (R07670, EC 3.8.1.5). Catalysed by haloalkane dehalogenase: RAM_00970, RAM_32800.
- 2,3,5-Trichlorodienelactone => 2,3,5-Trichloromaleylacetate. 2,3,5-Trichlorodienelactone + H2O <=> 2,3,5-Trichloromaleylacetate (R09136, EC 3.1.1.45). Catalysed by carboxymethylenebutenolidase: RAM_25505, RAM_46980.

Compounds on the reference map, across all species:
CO2; Succinate; Catechol; Phenol; Glycolate; Hydroquinone; 2-Hydroxymuconate semialdehyde; Benzene; 4-Chlorophenol; 2-Maleylacetate; 4-Chlorocatechol; Pentachlorophenol; 2,4-Dichlorophenol; Benzene-1,2,4-triol; 3,5-Dichlorocatechol; Tetrachlorohydroquinone; 2-Chloro-cis,cis-muconate; 3-Chloro-cis,cis-muconate; 2,4-Dichlorophenoxyacetate; 2,4-Dichloro-cis,cis-muconate; cis-1,2-Dihydrobenzene-1,2-diol; cis-4-Carboxymethylenebut-2-en-4-olide; 2-Chloro-2,5-dihydro-5-oxofuran-2-acetate; cis-2-Chloro-4-carboxymethylenebut-2-en-1,4-olide; trans-2-Chloro-4-carboxymethylenebut-2-en-1,4-olide; 3-Chlorocatechol; 6-Chlorobenzene-1,2,4-triol; 2-Chloromaleylacetate; 1,2,4-Trichlorobenzene; gamma-Pentachlorocyclohexene; 1,3,4,6-Tetrachloro-1,4-cyclohexadiene; 2,4,5-Trichloro-2,5-cyclohexadiene-1-ol; 2,5-Dichloro-2,5-cyclohexadiene-1,4-diol; 2,5-Dichlorohydroquinone; Chlorohydroquinone; 2,5-Dichlorophenol; cis,cis-4-Hydroxymuconic semialdehyde; Chloroacetic acid; beta-1,2,3,4,5,6-Hexachlorocyclohexane; delta-3,4,5,6-Tetrachlorocyclohexene; Chlorobenzene; Lindane; 4-Chlorophenoxyacetate; 5-Chloro-2-hydroxymuconic semialdehyde; Protoanemonin; cis-Acetylacrylate; 1,4-Dichlorobenzene; 3,6-Dichloro-cis-1,2-dihydroxycyclohexa-3,5-diene; 3,6-Dichlorocatechol; 2,5-Dichloro-cis,cis-muconate; 2,6-Dichlorophenol; 2,6-Dichlorohydroquinone; 2,4,6-Trichlorophenol; 2,3,6-Trichlorohydroquinone; 2,4,5-Trichlorophenoxyacetic acid; 2,4,5-Trichlorophenol; 5-Chloro-1,2,4-trihydroxybenzene; 2-Hydroxy-1,4-benzoquinone; 5,6-Dichloro-1,3-cyclohexadiene; 3,4,6-Trichlorocatechol; 3,4,6-Trichloro-cis-1,2-dihydroxycyclohexa-3,5-diene; 2,3,5-Trichloro-cis,cis-muconate; 2,5-Dichloro-carboxymethylenebut-2-en-4-olide; 2,5-Dichloro-4-oxohex-2-enedioate; 2-Chloro-3-oxoadipate; 3-Chloro-cis-1,2-dihydroxycyclohexa-3,5-diene; trans-4-Carboxymethylenebut-2-en-4-olide; 2,4-Dichloroaniline; 4-Chloroaniline; beta-2,3,4,5,6-Pentachlorocyclohexanol; beta-2,3,5,6-Tetrachloro-1,4-cyclohexanediol; 3-Chloro-2-hydroxymuconic semialdehyde; 1,2,3,4-Tetrachlorobenzene; cis-Chlorobenzene dihydrodiol; Tetrachlorocatechol; Tetrachloro-cis,cis-muconate; 2,3,5-Trichlorodienelactone; 2,3,5-Trichloromaleylacetate; 2,4-Dichloro-3-oxoadipate; Chloranil; 2,6-Dichloro-p-benzoquinone; 2,5-Dichloro-p-benzoquinone; 5-Chloro-2-hydroxy-p-benzoquinone

Related pathways:
- Citrate cycle (TCA cycle); Benzoate degradation; Glyoxylate and dicarboxylate metabolism
